Organism: Cucumis sativus L.
Source: MapMan bin assignment (PLAZA 5.0)

Genes assigned to this bin (3):
- CsaV3_5G014530
- CsaV3_5G027940
- CsaV3_5G027930

MapMan bin: Nutrient uptake > metal homeostasis > iron > iron storage > iron transporter (VIT)
Identifier: 25.4.2.4.3
Parent bin: Nutrient uptake > metal homeostasis > iron > iron storage
